# Glyoxylate and dicarboxylate metabolism - Natrinema thermotolerans
KEGG pathway hjt00630
Organism: Natrinema thermotolerans (Prokaryotes > Archaea > Methanobacteriota > Natrinema)
Genes are placed on KEGG's reference pathway by orthology. The organism may not use every step.
Class: Metabolism > Carbohydrate metabolism

Propanoyl-CoA metabolism, propanoyl-CoA => succinyl-CoA (module M00741, complete in this genome):
(1) Propanoyl-CoA => (S)-Methylmalonyl-CoA. ATP + Propanoyl-CoA + HCO3- <=> ADP + Orthophosphate + (S)-Methylmalonyl-CoA (R01859, EC 6.4.1.3). Catalysed by acetyl-CoA/propionyl-CoA/long-chain acyl-CoA carboxylase, biotin carboxylase, biotin carboxyl carrier protein: DVR14_02665, DVR14_04740; acetyl-CoA/propionyl-CoA carboxylase carboxyl transferase subunit: DVR14_02685; acetyl-CoA/propionyl-CoA carboxylase, PccX subunit: DVR14_02680.
(2) (S)-Methylmalonyl-CoA => (R)-Methylmalonyl-CoA. (R)-Methylmalonyl-CoA <=> (S)-Methylmalonyl-CoA (R02765, EC 5.1.99.1). Catalysed by methylmalonyl-CoA/ethylmalonyl-CoA epimerase: mce (DVR14_18605), mce (DVR14_22740).
(3) (R)-Methylmalonyl-CoA <=> Succinyl-CoA (R00833, EC 5.4.99.2). Catalysed by methylmalonyl-CoA mutase, N-terminal domain: DVR14_18610, DVR14_24860; methylmalonyl-CoA mutase, C-terminal domain: DVR14_04310, DVR14_24865.

Methylaspartate cycle (module M00740, partly present):
(1) Oxaloacetate + Acetyl-CoA <=> Citrate. Citrate + CoA <=> Acetyl-CoA + H2O + Oxaloacetate (R00351, EC 2.3.3.5). Catalysed by 2-methylcitrate synthase: DVR14_12995.
(2) Citrate <=> cis-Aconitate. Citrate <=> cis-Aconitate + H2O (R01325, EC 4.2.1.3). Catalysed by aconitate hydratase: acnA (DVR14_02400), DVR14_11835.
(3) cis-Aconitate <=> Isocitrate. Isocitrate <=> cis-Aconitate + H2O (R01900, EC 4.2.1.3). Catalysed by aconitate hydratase: acnA, DVR14_11835.
(4) Isocitrate => Oxalosuccinate. Isocitrate + NADP+ <=> Oxalosuccinate + NADPH + H+ (R01899, EC 1.1.1.42). Catalysed by isocitrate dehydrogenase: icd (DVR14_07480).
(5) Oxalosuccinate => 2-Oxoglutarate. Oxalosuccinate <=> 2-Oxoglutarate + CO2 (R00268, EC 1.1.1.42). Catalysed by isocitrate dehydrogenase: icd.
(6) 2-Oxoglutarate => L-Glutamate. L-Glutamate + NADP+ + H2O <=> 2-Oxoglutarate + Ammonia + NADPH + H+ (R00248, EC 1.4.1.3). Catalysed by glutamate dehydrogenase (NAD(P)+): DVR14_04490, DVR14_13200, DVR14_14655.
(7) L-Glutamate => L-threo-3-Methylaspartate. L-threo-3-Methylaspartate <=> L-Glutamate (R00262, EC 5.4.99.1). Catalysed by methylaspartate mutase sigma subunit: DVR14_02955, DVR14_13275; methylaspartate mutase epsilon subunit: DVR14_02950.
(8) L-threo-3-Methylaspartate => Mesaconate. L-threo-3-Methylaspartate <=> Mesaconate + Ammonia (R03696, EC 4.3.1.2). Catalysed by methylaspartate ammonia-lyase: DVR14_02945.
(9) Mesaconate => 2-Methylfumaryl-CoA. Succinyl-CoA + Mesaconate <=> Succinate + 2-Methylfumaryl-CoA (R10904, EC 2.8.3.26). Catalysed by succinyl-CoA:mesaconate CoA transferase: DVR14_02960.
(10) 2-Methylfumaryl-CoA => L-erythro-3-Methylmalyl-CoA. L-erythro-3-Methylmalyl-CoA <=> 2-Methylfumaryl-CoA + H2O (R05076, EC 4.2.1.148). Catalysed by 2-methylfumaryl-CoA hydratase: DVR14_02940.
(11) L-erythro-3-Methylmalyl-CoA => Glyoxylate. Propanoyl-CoA + Glyoxylate <=> L-erythro-3-Methylmalyl-CoA (R00934, EC 4.1.3.24). Catalysed by beta-methylmalyl-CoA/(S)-malyl-CoA lyase: DVR14_02935.
(12) Glyoxylate + Acetyl-CoA <=> L-Malyl-CoA. Reaction R00473. No gene is listed for this step.
(13) L-Malyl-CoA => (S)-Malate. Reaction R10612. No gene is listed for this step.
(14) (S)-Malate <=> Oxaloacetate. (S)-Malate + NAD+ <=> Oxaloacetate + NADH + H+ (R00342, EC 1.1.1.37). Catalysed by malate dehydrogenase: DVR14_09205, DVR14_18730.

Further reactions:
  Acetyl-CoA => Acetoacetyl-CoA. 2 Acetyl-CoA <=> CoA + Acetoacetyl-CoA (R00238, EC 2.3.1.9). Catalysed by acetyl-CoA C-acetyltransferase: DVR14_02570, DVR14_04335, DVR14_19125, DVR14_23255, DVR14_24845.
  (R)-3-Hydroxybutanoyl-CoA => Crotonoyl-CoA. (R)-3-Hydroxybutanoyl-CoA <=> Crotonoyl-CoA + H2O (R03027, EC 4.2.1.55). Catalysed by 3-hydroxybutyryl-CoA dehydratase: DVR14_03545, DVR14_15280.
  (2S)-Ethylmalonyl-CoA <=> (2R)-Ethylmalonyl-CoA (R09979, EC 5.1.99.1). Catalysed by methylmalonyl-CoA/ethylmalonyl-CoA epimerase: mce.
  2-Phosphoglycolate => Glycolate. 2-Phosphoglycolate + H2O <=> Glycolate + Orthophosphate (R01334, EC 3.1.3.18). Catalysed by phosphoglycolate phosphatase: DVR14_12080, DVR14_18655, DVR14_22790; phosphoglycolate phosphatase: DVR14_14375.
  Glyoxylate + L-Glutamate => 2-Oxoglutarate + Glycine. Glycine + 2-Oxoglutarate <=> Glyoxylate + L-Glutamate (R00372, EC 2.6.1.44). Catalysed by alanine-glyoxylate transaminase / serine-glyoxylate transaminase / serine-pyruvate transaminase: DVR14_19385.
  Glyoxylate => Glycine. L-Alanine + Glyoxylate <=> Pyruvate + Glycine (R00369, EC 2.6.1.44). Catalysed by alanine-glyoxylate transaminase / serine-glyoxylate transaminase / serine-pyruvate transaminase: DVR14_19385.
  Glycine => L-Serine. 5,10-Methylenetetrahydrofolate + Glycine + H2O <=> Tetrahydrofolate + L-Serine (R00945, EC 2.1.2.1). Catalysed by glycine hydroxymethyltransferase: DVR14_02505.
  L-Serine + Glyoxylate <=> Hydroxypyruvate + Glycine (R00588, EC 2.6.1.45). Catalysed by alanine-glyoxylate transaminase / serine-glyoxylate transaminase / serine-pyruvate transaminase: DVR14_19385.
  Glycine => Ammonia. Glycine + Tetrahydrofolate + NAD+ <=> 5,10-Methylenetetrahydrofolate + Ammonia + CO2 + NADH + H+ (R01221, EC 1.4.1.27). Catalysed by glycine cleavage system P protein (glycine dehydrogenase) subunit 1: DVR14_17435, DVR14_21565; glycine cleavage system P protein (glycine dehydrogenase) subunit 2: DVR14_17440, DVR14_21570; dihydrolipoyl dehydrogenase: DVR14_10530; glycine cleavage system T protein (aminomethyltransferase): DVR14_11440, gcvT (DVR14_17370), gcvT (DVR14_21500); glycine cleavage system H protein: gcvH (DVR14_17365), gcvH (DVR14_21495).
  D-Ribulose 1,5-bisphosphate => D-Ribulose 1-phosphate. D-Ribulose 1,5-bisphosphate + H2O <=> D-Ribulose 1-phosphate + Orthophosphate (R13090, EC 3.1.3.109). Catalysed by ribulose-1,5-bisphosphate 5-phosphatase: DVR14_13240.
  D-Ribulose 1-phosphate <=> Glycerone phosphate + Glycolaldehyde (R12696, EC 4.1.2.-). Catalysed by ribulose 1-phosphate aldolase: DVR14_13235.
  L-Glutamate => L-Glutamine. ATP + L-Glutamate + Ammonia <=> ADP + Orthophosphate + L-Glutamine (R00253, EC 6.3.1.2). Catalysed by glutamine synthetase: glnA (DVR14_11415), glnA (DVR14_14865).
  L-Glutamine + 2-Oxoglutarate => L-Glutamate. 2 L-Glutamate + 2 Oxidized ferredoxin <=> L-Glutamine + 2-Oxoglutarate + 2 Reduced ferredoxin + 2 H+ (R00021, EC 1.4.7.1). Catalysed by glutamate synthase (ferredoxin): DVR14_11645.
  D-Glycerate => 2-Phospho-D-glycerate. D-Glycerate + ATP <=> 2-Phospho-D-glycerate + ADP (R08572, EC 2.7.1.165). Catalysed by glycerate 2-kinase: DVR14_06180.
  Acetate => Acetyl-CoA. ATP + Acetate + CoA <=> AMP + Diphosphate + Acetyl-CoA (R00235, EC 6.2.1.1). Catalysed by acetyl-CoA synthetase: acs (DVR14_03370), acs (DVR14_03380), DVR14_04730, DVR14_05490, DVR14_10905, DVR14_24225.
  N-Formylderivatives => Formate. 10-Formyltetrahydrofolate + H2O <=> Formate + Tetrahydrofolate (R00944, EC 3.5.1.10). Catalysed by formyltetrahydrofolate deformylase: DVR14_05820.

Compounds on the reference map, across all species:
Oxygen; CO2; Ammonia; Pyruvate; Acetyl-CoA; L-Glutamate; 2-Oxoglutarate; Hydrogen peroxide; Acetate; Oxaloacetate; Glycine; Succinate; Glyoxylate; Formate; L-Glutamine; L-Serine; Succinyl-CoA; Propanoyl-CoA; Glycerone phosphate; Butanoyl-CoA; (S)-Malate; Citrate; Glycolate; Hydroxypyruvate; 3-Phospho-D-glycerate; Oxalate; D-Glycerate; Glycolaldehyde; Isocitrate; Oxalyl-CoA; Acetoacetyl-CoA; cis-Aconitate; meso-Tartaric acid; 2-Phospho-D-glycerate; (S)-Methylmalonyl-CoA; Formyl-CoA; Crotonoyl-CoA; Pentanoyl-CoA; (R,R)-Tartaric acid; Dihydroxyfumarate; 2-Phosphoglycolate; 4-Hydroxy-2-oxoglutarate; 2-Hydroxy-3-oxopropanoate; D-Ribulose 1,5-bisphosphate; (R)-Methylmalonyl-CoA; Ethylene glycol; Mesaconate; 3-Ethylmalate; 3-Oxalomalate; 3-Propylmalate; Formyl phosphate; 2-Hydroxy-3-oxoadipate; 2-Hydroxy-3-oxosuccinate; trans-2,3-Epoxysuccinate; (R)-3-Hydroxybutanoyl-CoA; L-threo-3-Methylaspartate; L-Malyl-CoA; L-erythro-3-Methylmalyl-CoA; 2-Methylfumaryl-CoA; N-Formylderivatives; (2S)-Ethylmalonyl-CoA; (2S)-Methylsuccinyl-CoA; (2R)-Ethylmalonyl-CoA; D-Ribulose 1-phosphate

Modules complete in this genome:
  Propanoyl-CoA metabolism, propanoyl-CoA => succinyl-CoA (M00741)
  Glycine cleavage system (M00621)
  Pentose bisphosphate pathway (nucleoside degradation), archaea, nucleoside/NMP => 3-PGA/glycerone phosphate (M00968)

Related pathways:
  Glycolysis / Gluconeogenesis; Citrate cycle (TCA cycle); Pentose phosphate pathway; Ascorbate and aldarate metabolism; Fatty acid degradation; Purine metabolism; Alanine, aspartate and glutamate metabolism; Glycine, serine and threonine metabolism; Pyruvate metabolism; Carbon fixation by Calvin cycle; Vitamin B6 metabolism; Nitrogen metabolism
